Ligand: Apoe
Organism: Rattus norvegicus
Protein name: Apolipoprotein E

Receptors in cell-cell communication lists:
1. Abca1: listed by ConnectomeDB2025; inferred from the human pair; PMID 14754908, 24814386
2. Ldlr (Low-density lipoprotein receptor): listed by ConnectomeDB2025; inferred from the human pair; PMID 12036962
3. Lilrb4: listed by ConnectomeDB2025; inferred from the human pair; PMID 30333625
4. Lrp1 (Prolow-density lipoprotein receptor-related protein 1): listed by ConnectomeDB2025; inferred from the human pair; PMID 22622580, 2779654, 31677479
5. Lrp2 (Low-density lipoprotein receptor-related protein 2): listed by ConnectomeDB2025; inferred from the human pair; PMID 11421580
6. Lrp4 (Low-density lipoprotein receptor-related protein 4): listed by ConnectomeDB2025; inferred from the human pair; PMID 17889837
7. Lrp5: listed by ConnectomeDB2025; inferred from the human pair; PMID 9832610
8. Lrp8: listed by ConnectomeDB2025; inferred from the human pair; PMID 12167620, 12950167
9. Lsr (Lipolysis-stimulated lipoprotein receptor): listed by ConnectomeDB2025; inferred from the human pair; PMID 29178324, 7509190
10. Scarb1 (Scavenger receptor class B member 1): listed by ConnectomeDB2025; inferred from the human pair; PMID 12138091
11. Sorl1 (Sortilin-related receptor): listed by ConnectomeDB2025; inferred from the human pair; PMID 11294867
12. Trem2: listed by ConnectomeDB2025; inferred from the human pair; PMID 26374899, 27477018
13. Vldlr (Very low-density lipoprotein receptor): listed by ConnectomeDB2025; inferred from the human pair; PMID 12167620